Organism: Marinigracilibium pacificum. Proteins placed by automatic annotation (unreviewed entries).

Sub-pathway: AMP from ADP
Step 1 of 1: adenylate kinase (EC 2.7.4.3). Genes: adk (HH304_09890, A0A848J2E1)
  AMP + ATP = 2 ADP [RHEA:12973]

Pathway: AMP biosynthesis via salvage pathway (purine metabolism) in Marinigracilibium pacificum.
